MapMan bin: Vesicle trafficking > post-Golgi trafficking > vesicle tethering > HOPS/CORVET tethering complexes > component VPS33
Species: Phyllostachys edulis
Database: MapMan bin assignment (PLAZA 5.0)
Identifier: 22.3.4.9.4
Parent bin: Vesicle trafficking > post-Golgi trafficking > vesicle tethering > HOPS/CORVET tethering complexes

Genes assigned to this bin (10):
- PH02Gene26234
- PH02Gene23542
- PH02Gene40877
- PH02Gene30310
- PH02Gene41209
- PH02Gene29220
- PH02Gene43443
- PH02Gene20632
- PH02Gene22791
- PH02Gene24660
